Pathway: Propanoate metabolism - Caminicella sporogenes
KEGG pathway cspo00640
Organism: Caminicella sporogenes (Prokaryotes > Bacteria > Clostridia > Caminicella)
Derived from the reference map by orthology, which does not show that the pathway is active here.
Class: Metabolism > Carbohydrate metabolism

Propanoyl-CoA metabolism, propanoyl-CoA => succinyl-CoA (module M00741, partly present)
(1) Propanoyl-CoA => (S)-Methylmalonyl-CoA. Reaction R01859. No gene is listed for this step.
(2) (S)-Methylmalonyl-CoA <=> (R)-Methylmalonyl-CoA. (R)-Methylmalonyl-CoA <=> (S)-Methylmalonyl-CoA (R02765, EC 5.1.99.1). Catalysed by methylmalonyl-CoA/ethylmalonyl-CoA epimerase: mce (QNI18_03285).
(3) (R)-Methylmalonyl-CoA <=> Succinyl-CoA (R00833, EC 5.4.99.2). Catalysed by methylmalonyl-CoA mutase, N-terminal domain: QNI18_03300; methylmalonyl-CoA mutase, C-terminal domain: QNI18_03295.

Further reactions
  Propanoyl-CoA <=> Propenoyl-CoA. Electron-transferring flavoprotein + Propanoyl-CoA <=> Reduced electron-transferring flavoprotein + Propenoyl-CoA (R04432, EC 1.3.8.1). Catalysed by butyryl-CoA dehydrogenase: QNI18_00045.
  Propanoyl phosphate <=> Propanoyl-CoA. Propanoyl-CoA + Orthophosphate <=> Propanoyl phosphate + CoA (R00921, EC 2.3.1.8). Catalysed by putative phosphotransacetylase: QNI18_10985.
  2-Oxobutanoate <=> Propanoyl-CoA. 2-Oxobutanoate + CoA <=> Propanoyl-CoA + Formate (R06987, EC 2.3.1.54). Catalysed by formate C-acetyltransferase: pflB (QNI18_00015).
  Propanoate <=> Propanoyl phosphate. ATP + Propanoate <=> ADP + Propanoyl phosphate (R01353, EC 2.7.2.1). Catalysed by acetate kinase: QNI18_10090.
  Glycerone phosphate => Methylglyoxal. Glycerone phosphate <=> Methylglyoxal + Orthophosphate (R01016, EC 4.2.3.3). Catalysed by methylglyoxal synthase: mgsA (QNI18_04985).
